MapMan bin: Vesicle trafficking > ER export trafficking > vesicle tethering > TRAPP-I tethering complex > component TRAPPC2/TRS20
Species: Ananas comosus
Database: MapMan bin assignment (PLAZA 5.0)
Identifier: 22.1.3.1.2
Parent bin: Vesicle trafficking > ER export trafficking > vesicle tethering > TRAPP-I tethering complex

Genes assigned to this bin (2):
- Aco027899
- Aco022290
